A KEGG organism pathway
Organism: Thalassomonas viridans (Prokaryotes > Bacteria > other Gammaproteobacteria > Thalassomonas)
Derived from the reference map by orthology, which does not show that the pathway is active here.

[Reactions]
1,2-Dichloroethane => 2-Chloroethanol. 1,2-Dichloroethane + H2O <=> 2-Chloroethanol + Hydrochloric acid (R05284, EC 3.8.1.5). Catalysed by haloalkane dehalogenase: SG34_004245.
trans-1,3-Dichloropropene => trans-3-Chloro-2-propene-1-ol. trans-1,3-Dichloropropene + H2O <=> trans-3-Chloro-2-propene-1-ol + Hydrochloric acid (R05367, EC 3.8.1.5). Catalysed by haloalkane dehalogenase: SG34_004245.
trans-3-Chloro-2-propene-1-ol => trans-3-Chloroallyl aldehyde. trans-3-Chloro-2-propene-1-ol + NAD+ <=> trans-3-Chloroallyl aldehyde + NADH + H+ (R05233, EC 1.1.1.1). Catalysed by S-(hydroxymethyl)glutathione dehydrogenase / alcohol dehydrogenase: SG34_031525.
cis-1,3-Dichloropropene => cis-3-Chloro-2-propene-1-ol. cis-1,3-Dichloropropene + H2O <=> cis-3-Chloro-2-propene-1-ol + Hydrochloric acid (R05368, EC 3.8.1.5). Catalysed by haloalkane dehalogenase: SG34_004245.
cis-3-Chloro-2-propene-1-ol => cis-3-Chloroallyl aldehyde. cis-3-Chloro-2-propene-1-ol + NAD+ <=> cis-3-Chloroallyl aldehyde + NADH + H+ (R05234, EC 1.1.1.1). Catalysed by S-(hydroxymethyl)glutathione dehydrogenase / alcohol dehydrogenase: SG34_031525.

The pathway described above: Chloroalkane and chloroalkene degradation - Thalassomonas viridans
KEGG pathway tvd00625
Class: Metabolism > Xenobiotics biodegradation and metabolism
